Znrf2
Organism: Rattus norvegicus (translated from human by orthology)
Identifier: M0RBD9

Regulation collected from pathway and interaction resources:
A6J4J4 acts on Znrf2 [SPIKE; PMID 17525332]
Mtor acts on Znrf2 [PhosphoSite, RLIMS-P; PMID 27244671]
A0A0G2JSI8 regulates transcription of Znrf2 [HTRIdb; PMID 20610535]
Foxp3 regulates transcription of Znrf2 [HTRIdb; PMID 20554955]
Tp63 (Tumor protein 63) induces transcription of Znrf2 [HTRI, HTRIdb, PAZAR, DoRothEA confidence D; PMID 17521434]
Phosphorylation at Ser148 by Mtor [PhosphoSite, RLIMS-P; PMID 27244671]
Binding partners, no direction known: Ube2n [HINT, Lit-BM-17; PMID 16215985, 18615712, 22797923, 32265276, 19690564, 27173435]